Betaine biosynthesis via choline pathway in Psychrobacter arcticus 273-4

Class: Amine and polyamine biosynthesis. Proteins placed by automatic annotation (unreviewed entries).

Sub-pathway: betaine aldehyde from choline (cytochrome c reductase route)
Step 1 of 1: choline dehydrogenase (EC 1.1.99.1). Genes: betA (Psyc_0728, Q4FTS6)
  choline + A = betaine aldehyde + AH2 [RHEA:17433]

Sub-pathway: betaine from betaine aldehyde
Step 1 of 1: betaine-aldehyde dehydrogenase (EC 1.2.1.8). Genes: betB (Psyc_0729, Q4FTS5)
  betaine aldehyde + NAD(+) + H2O = glycine betaine + NADH + 2 H(+) [RHEA:15305]
  betaine aldehyde + NADP(+) + H2O = glycine betaine + NADPH + 2 H(+) [RHEA:30067]
